Terpenoid biosynthesis in Heterodermia speciosa

Class: Secondary metabolite biosynthesis. Proteins placed by automatic annotation (unreviewed entries).

Other members. Genes: COQ2_2 (HETSPECPRED_004755, A0A8H3EIK0)
